Heme O biosynthesis in endosymbiont of Bathymodiolus septemdierum str. Myojin knoll

Class: Porphyrin-containing compound metabolism. Proteins placed by automatic annotation (unreviewed entries).

Sub-pathway: heme O from protoheme
Step 1 of 1: heme o synthase (EC 2.5.1.141). Genes: cyoE (BSEPE_0039, A0A0P0UQ00)
  heme b + (2E,6E)-farnesyl diphosphate + H2O = Fe(II)-heme o + diphosphate [RHEA:28070]
